EMBL GEMs Bacillus caseinilyticus SP: Alternate Carbon Metabolism
Organism: Bacillus caseinilyticus SP
91 reactions and 95 genes.
The model file names no subsystems; reactions are grouped by the subsystem or pathway that their identifiers have in BiGG, VMH, KEGG or MetaCyc, so a group may be only a fragment of its pathway.

- 5-Dehydro-D-gluconate + H+ + NADPH <=> D-Gluconate + NADP+ in the cytosol. 5-dehydro-D-gluconate reductase (EC 1.1.1.69), encoded by WP_090892646.1.
- ATP + D-Gluconate => 6-Phospho-D-gluconate + ADP + H+ in the cytosol. Gluconokinase (EC 2.7.1.12), encoded by WP_090885332.1.
- Arbutin 6-phosphate + H2O => D-Glucose 6-phosphate + Hydroquinone in the cytosol. Arbutin 6-phosphate glucohydrolase (EC 3.2.1.86), encoded by WP_090885973.1 or WP_090891098.1 or WP_090892832.1.
- D-Glucose 1-phosphate <=> D-Glucose 6-phosphate in the cytosol. Phosphoglucomutase (EC 5.4.2.5), encoded by WP_090891536.1.
- Acetoacetate + Acetyl-CoA => Acetoacetyl-CoA + Acetate in the cytosol. Acetyl-CoA:acetoacetyl-CoA transferase (EC 2.8.3.8), encoded by WP_090888683.1 and WP_090888686.1.
- N-acetylmuramate 6-phosphate + H2O => N-Acetyl-D-glucosamine 6-phosphate + D-Lactate in the cytosol. N-acetylmuramate 6-phosphate hydrolase (EC 4.2.1.126), encoded by WP_090892682.1.
- N-Acetyl-D-glucosamine 6-phosphate + H2O => Acetate + D-Glucosamine 6-phosphate in the cytosol. N-acetylglucosamine-6-phosphate deacetylase (EC 3.5.1.25), encoded by WP_090889951.1.
- D-Glucosamine 6-phosphate + H2O => D-Fructose 6-phosphate + Ammonium in the cytosol. Glucosamine-6-phosphate deaminase (EC 3.5.99.6), encoded by WP_090889954.1.
- D-Fructose 6-phosphate + H2O => D-Fructose + Phosphate in the cytosol. D-fructose 6-phosphate phosphatase, encoded by WP_090892858.1.
- ATP + D-Fructose => ADP + D-Fructose 6-phosphate + H+ in the cytosol. Hexokinase (D-fructose:ATP) (EC 2.7.1.4), encoded by WP_090892422.1 or WP_090893212.1.
- D-Mannitol 1-phosphate + NAD+ <=> D-Fructose 6-phosphate + H+ + NADH in the cytosol. Mannitol-1-phosphate 5-dehydrogenase (EC 1.1.1.17), encoded by WP_090889819.1.
- D-Mannose 6-phosphate <=> D-Fructose 6-phosphate in the cytosol. Mannose-6-phosphate isomerase (EC 5.3.1.8), encoded by WP_090885012.1 or WP_090891291.1 or WP_090892655.1.
- NAD+ + D-Sorbitol 6-phosphate <=> D-Fructose 6-phosphate + H+ + NADH in the cytosol. Sorbitol-6-phosphate dehydrogenase (EC 1.1.1.140), encoded by WP_090885924.1.
- D-Glucose <=> D-Fructose in the cytosol. Xylose isomerase (EC 5.3.1.5), encoded by WP_090892361.1.
- N-Acetyl-D-mannosamine 6-phosphate <=> N-Acetyl-D-glucosamine 6-phosphate in the cytosol. N-acetylmannosamine 6-phosphate epimerase (EC 5.1.3.9), encoded by WP_090893103.1.
- Methanol + NAD+ <=> Formaldehyde + H+ + NADH in the cytosol. Alcohol dehydrogenase (methanol) (EC 1.1.1.244), encoded by WP_090885480.1.
- D-Glyceraldehyde + H+ + NADH <=> Glycerol + NAD+ in the cytosol. Alcohol dehydrogenase (glycerol) (EC 1.1.1.72), encoded by WP_090892027.1.
- ATP + Glycerol => ADP + Glycerol 3-phosphate + H+ in the cytosol. Glycerol kinase (EC 2.7.1.30), encoded by WP_090885509.1 or WP_090891611.1.
- Glycerol 3-phosphate + H2O => Glycerol + Phosphate in the cytosol. Glycerol-3-phosphatase (EC 3.1.3.21), encoded by WP_090892858.1.
- NAD+ + Butanol <=> Butanal + H+ + NADH in the cytosol. Alcohol dehydrogenase (butanol) (EC 1.1.1, 1.1.1.-), encoded by WP_090885080.1 or WP_090885480.1 or WP_090892027.1.
- H2O + NADP+ + Propanal => 2 H+ + NADPH + Propionate (n-C3:0) in the cytosol. Aldehyde dehydrogenase (propanal, NADP), encoded by WP_090885961.1.
- ADP + Propanoyl phosphate <=> ATP + Propionate (n-C3:0) in the cytosol. Propionate kinase (EC 2.7.2.15), encoded by WP_090890858.1.
- Allantoate + 2 H+ + 2 H2O => CO2 + 2 Ammonium + (-)-Ureidoglycolate in the cytosol. Allantoate amidohydrolase (EC 3.5.3.9), encoded by WP_090888731.1.
- D-Altronate => 2-Dehydro-3-deoxy-D-gluconate + H2O in the cytosol. Altronate hydrolase (EC 4.2.1.7), encoded by WP_090888479.1.
- 2-Dehydro-3-deoxy-D-gluconate + ATP => 2-Dehydro-3-deoxy-D-gluconate 6-phosphate + ADP + H+ in the cytosol. 2-dehydro-3-deoxygluconokinase (EC 2.7.1.45), encoded by WP_090893222.1.
- N-Acetyl-D-mannosamine + ATP => N-Acetyl-D-mannosamine 6-phosphate + ADP + H+ in the cytosol. N-acetyl-D-mannosamine kinase (EC 2.7.1.60), encoded by WP_090891331.1.
- D Arabinose <=> D-Ribulose in the cytosol. L-fucose isomerase (EC 5.3.1.3), encoded by WP_090886916.1.
- L-Arabinose <=> L-Ribulose in the cytosol. L-arabinose isomerase (EC 5.3.1.4), encoded by WP_090891986.1.
- ATP + L-Ribulose => ADP + H+ + L-Ribulose 5-phosphate in the cytosol. L-ribulokinase (L-ribulose) (EC 2.7.1.16), encoded by WP_090891987.1.
- L-Ribulose 5-phosphate <=> D-Xylulose 5-phosphate in the cytosol. L-ribulose-phosphate 4-epimerase (EC 5.1.3.4), encoded by WP_090891988.1.
- L-Arginine + H2O => L-Citrulline + Ammonium in the cytosol. Arginine deiminase (EC 3.5.3.6), encoded by WP_090884087.1 or WP_090890556.1.
- H2O + 6pgg c => D-Glucose 6-phosphate + D-Glucose in the cytosol. 6-phospho-beta-glucosidase, encoded by WP_090885973.1 or WP_090891098.1.
- Acetyl-CoA + Butyrate (n-C4:0) => Acetate + Butanoyl-CoA in the cytosol. Acetyl-CoA:butyrate-CoA transferase (EC 2.8.3.8), encoded by WP_090888683.1 and WP_090888686.1.
- H2O + Cyclic diguanosine monophosphate => H+ + 5-Phosphoguanylyl(3->5)guanosine in the cytosol. 3,5-cyclic-nucleotide phosphodiesterase, encoded by WP_090884785.1 or WP_090885307.1 or WP_090885898.1 or WP_090888702.1 or WP_090892446.1 or WP_090892618.1 or WP_090893008.1.
- Cytidine + H2O => Cytosine + D-Ribose in the cytosol. Cytidine hydrolase (EC 3.2.2.8), encoded by WP_090884493.1.
- ATP + D-Ribose => ADP + H+ + Alpha-D-Ribose 5-phosphate in the cytosol. Ribokinase (EC 2.7.1.15), encoded by WP_090884679.1 or WP_090892706.1.
- Alpha-D-Ribose 1-phosphate <=> Alpha-D-Ribose 5-phosphate in the cytosol. Phosphopentomutase (EC 5.4.2, 5.4.2.2, 5.4.2.7), encoded by WP_090886691.1.
- H2O + Alpha-D-Ribose 5-phosphate => Phosphate + D-Ribose in the cytosol. Ribose 5-phosphate phosphatase, encoded by WP_090892858.1.
- ATP + Deoxyribose => 2-Deoxy-D-ribose 5-phosphate + ADP + H+ in the cytosol. Deoxyribokinase (EC 2.7.1.15), encoded by WP_090884679.1 or WP_090892706.1.
- 2-Deoxy-D-ribose 5-phosphate => Acetaldehyde + Glyceraldehyde 3-phosphate in the cytosol. Deoxyribose-phosphate aldolase (EC 4.1.2.4), encoded by WP_090886332.1.
- Acetaldehyde + H2O + NAD+ => Acetate + 2 H+ + NADH in the cytosol. Aldehyde dehydrogenase (acetaldehyde, NAD) (EC 1.2.1.5), encoded by WP_090884542.1 or WP_090885961.1.
- Acetaldehyde + H2O + NADP+ => Acetate + 2 H+ + NADPH in the cytosol. Aldehyde dehydrogenase (acetaldehyde, NADP) (EC 1.2.1.5), encoded by WP_090885961.1.
- D-Tagatose 1,6-biphosphate <=> Dihydroxyacetone phosphate + Glyceraldehyde 3-phosphate in the cytosol. Tagatose-bisphosphate aldolase (EC 4.1.2.40), no gene assigned.
- Dihydroxyacetone phosphate + H2O => Dihydroxyacetone + Phosphate in the cytosol. Alkaline phosphatase (EC 3.1.3.2), encoded by WP_090890849.1.
- L-Rhamnulose 1-phosphate <=> Dihydroxyacetone phosphate + L-Lactaldehyde in the cytosol. Rhamnulose-1-phosphate aldolase (EC 4.1.2.19), no gene assigned.
- H2O + L-Lactaldehyde + NAD+ => 2 H+ + L-Lactate + NADH in the cytosol. Lactaldehyde dehydrogenase (EC 1.2.1.22), encoded by WP_090885961.1.
- H+ + L-Lactaldehyde + NADH <=> (S)-Propane-1,2-diol + NAD+ in the cytosol. Lacaldehyde reductase (S-propane-1,2-diol forming) (EC 1.1.1.77), encoded by WP_090884542.1 or WP_090885080.1.
- 2-Deoxy-D-ribose 1-phosphate <=> 2-Deoxy-D-ribose 5-phosphate in the cytosol. Phosphopentomutase 2 (deoxyribose) (EC 5.4.2.7), encoded by WP_090886691.1.
- H2O + Sucrose 6-phosphate => D-Fructose + D-Glucose 6-phosphate in the cytosol. Beta-fructofuranosidase (EC 3.2.1.26), encoded by WP_090884404.1 or WP_090885528.1.
- ATP + D-Fructose 1-phosphate => ADP + D-Fructose 1,6-bisphosphate + H+ in the cytosol. Fructose-1-phosphate kinase (EC 2.7.1.56), encoded by WP_090885808.1.
- H2O + Melibiose => D-Galactose + D-Glucose in the cytosol. A-galactosidase (melibiose) (EC 3.2.1.22), encoded by WP_090885668.1 or WP_090885670.1 or WP_090890612.1 or WP_090892057.1 or WP_090892559.1.
- ATP + D-Galactose <=> ADP + Alpha-D-Galactose 1-phosphate + H+ in the cytosol. Galactokinase (EC 2.7.1.6), encoded by WP_090889957.1.
- Galactitol 1-phosphate + NAD+ <=> H+ + NADH + D-Tagatose 6-phosphate in the cytosol. Galactitol-1-phosphate dehydrogenase (EC 1.1.1.251, 1.1.1.), encoded by WP_090885069.1.
- ATP + D-Tagatose 6-phosphate => ADP + H+ + D-Tagatose 1,6-biphosphate in the cytosol. Phosphofructokinase (EC 2.7.1.56), encoded by WP_090886018.1 or WP_090892312.1.
- D-Glucuronate <=> D-Fructuronate in the cytosol. Glucuronate isomerase (D-glucuronate) (EC 5.3.1.12), encoded by WP_090888469.1.
- D-Mannonate + NAD+ <=> D-Fructuronate + H+ + NADH in the cytosol. Mannonate oxidoreductase (EC 1.1.1.57), encoded by WP_090885076.1.
- D-Galacturonate <=> D-Tagaturonate in the cytosol. Glucuronate isomerase (D-galacturonate) (EC 5.3.1.12), encoded by WP_090888469.1.
- D-Altronate + NAD+ <=> H+ + NADH + D-Tagaturonate in the cytosol. Tagaturonate reductase (EC 1.1.1.58), encoded by WP_090888482.1.
- Acetyl-CoA + Hexanoate (n-C6:0) => Acetate + Hexanoyl-CoA (n-C6:0CoA) in the cytosol. Acetyl-CoA:hexanoate-CoA transferase (EC 2.8.3.8), encoded by WP_090888683.1 and WP_090888686.1.
- Myo-Inositol + NADP+ <=> H+ + NADPH + 2-Inosose in the cytosol. Ketoinositol reductase, encoded by WP_090884946.1 or WP_090891748.1.
- H2O + Lactose => D-Galactose + D-Glucose in the cytosol. B-galactosidase (EC 3.2.1.23), encoded by WP_090891959.1 or WP_090892207.1 or WP_090892400.1.
- H2O + Maltoheptaose => D-Glucose + Maltohexaose in the cytosol. Maltodextrin glucosidase (maltoheptaose) (EC 3.2.1.20), encoded by WP_090885670.1.
- H2O + Maltohexaose => D-Glucose + Maltopentaose in the cytosol. Maltodextrin glucosidase (maltohexaose) (EC 3.2.1.20), encoded by WP_090885670.1.
- H2O + Maltopentaose => D-Glucose + Maltotetraose in the cytosol. Maltodextrin glucosidase (maltopentaose) (EC 3.2.1.74), encoded by WP_090885670.1.
- H2O + Maltotetraose => D-Glucose + Maltotriose in the cytosol. Maltodextrin glucosidase (maltotetraose), encoded by WP_090885670.1.
- H2O + Maltotriose => D-Glucose + Maltose in the cytosol. Maltodextrin glucosidase (maltotriose) (EC 3.2.1.20), encoded by WP_090885670.1.
- H+ + (S)-Methylmalonyl-CoA => CO2 + Propanoyl-CoA in the cytosol. Methylmalonyl-CoA decarboxylase (EC 4.1.1.9), no gene assigned.
- 2-Oxobutanoate + CoA + Ferredoxin (oxidized form 4:2) <=> CO2 + H+ + Propanoyl-CoA + Ferredoxin (reduced form 4:2) in the cytosol. Pyruvate synthase, encoded by WP_090887851.1 and WP_090887854.1 and WP_090887857.1 and WP_090887860.1.
- 4-Methyl-2-oxopentanoate + CoA + Ferredoxin (oxidized form 4:2) <=> CO2 + H+ + Isovaleryl-CoA + Ferredoxin (reduced form 4:2) in the cytosol. 4-methyl-2-oxopentaoate dehydrogenase (ferredoxin), encoded by WP_090887851.1 and WP_090887854.1 and WP_090887857.1 and WP_090887860.1.
- 3-Methyl-2-oxobutanoate + CoA + Ferredoxin (oxidized form 4:2) <=> CO2 + H+ + Isobutyryl-CoA + Ferredoxin (reduced form 4:2) in the cytosol. 3-methyl-2-oxobutanoate dehydrogenase (ferredoxin), encoded by WP_090887851.1 and WP_090887854.1 and WP_090887857.1 and WP_090887860.1.
- (S)-3-Methyl-2-oxopentanoate + CoA + Ferredoxin (oxidized form 4:2) <=> CO2 + H+ + 2-Methylbutanoyl-CoA + Ferredoxin (reduced form 4:2) in the cytosol. 3-methyl-2-oxopentanoate dehydrogenase (ferredoxin), encoded by WP_090887851.1 and WP_090887854.1 and WP_090887857.1 and WP_090887860.1.
- Succinyl-CoA + 3-Methylbutanoic acid <=> Succinate + Isovaleryl-CoA in the cytosol. 3-oxoacid CoA-transferase (Succinyl-CoA: 3-methylbutanoate), no gene assigned.
- Phosphate + Propanoyl-CoA => CoA + Propanoyl phosphate in the cytosol. Phosphate acetyltransferase (EC 2.3.1.8), encoded by WP_090893196.1.
- D-Mannonate => 2-Dehydro-3-deoxy-D-gluconate + H2O in the cytosol. D-mannonate hydrolyase (EC 4.2.1.8), encoded by WP_090885075.1 or WP_090892645.1.
- 2-Oxobutanoate + CoA => Formate + Propanoyl-CoA in the cytosol. 2-Oxobutanoate formate lyase (EC 2.3.1.54), encoded by WP_090885100.1 and WP_090885101.1.
- ATP + CoA + Phenylacetic acid => AMP + Phenylacetyl-CoA + Diphosphate in the cytosol. Phenylacetate-CoA ligase (EC 6.2.1.30), encoded by WP_090885587.1.
- 2-Phosphoglycolate + H2O => Glycolate + Phosphate in the cytosol. Phosphoglycolate phosphatase (EC 3.1.3.18), encoded by WP_090891478.1.
- D-Mannose 1-phosphate <=> D-Mannose 6-phosphate in the cytosol. Phosphomannomutase (EC 5.4.2.8), encoded by WP_090885012.1 or WP_090892370.1.
- H2O + D-Mannose 6-phosphate => D-Mannose + Phosphate in the cytosol. Mannose 6-phosphate phosphatase, encoded by WP_090892669.1 or WP_090892858.1.
- ATP + D-Mannose => ADP + H+ + D-Mannose 6-phosphate in the cytosol. Hexokinase (D-mannose:ATP) (EC 2.7.1.7), no gene assigned.
- L-Rhamnose <=> L-Rhamnulose in the cytosol. L-rhamnose isomerase (EC 5.3.1.14), encoded by WP_090892036.1.
- ATP + L-Rhamnulose => ADP + H+ + L-Rhamnulose 1-phosphate in the cytosol. Rhamnulokinase (EC 2.7.1.5), encoded by WP_090892037.1.
- H2O + Sucrose => D-Fructose + D-Glucose in the cytosol. Sucrose hydrolyzing enzyme (EC 3.2.1.48), encoded by WP_090884404.1.
- H2O + Alpha,alpha'-Trehalose 6-phosphate => D-Glucose 6-phosphate + D-Glucose in the cytosol. Trehalose-6-phosphate hydrolase (EC 3.2.1.93), encoded by WP_090885617.1.
- H2O + Trehalose => 2 D-Glucose in the periplasm. Alpha,alpha-trehalase (periplasm) (EC 3.2.1.28), no gene assigned.
- UDPglucose <=> UDPgalactose in the cytosol. UDPglucose 4-epimerase (EC 5.1.3.2), encoded by WP_090884948.1 or WP_090885018.1 or WP_090889960.1 or WP_090890596.1 or WP_090891251.1 or WP_090892860.1.
- H2O + Uridine => D-Ribose + Uracil in the cytosol. Uridine hydrolase (EC 3.2.2.3), encoded by WP_090884493.1.
- D-Xylose <=> D-Xylulose in the cytosol. Xylose isomerase (EC 5.3.1.5), encoded by WP_090892361.1.
- ATP + D-Xylulose => ADP + H+ + D-Xylulose 5-phosphate in the cytosol. Xylulokinase (EC 2.7.1.17), encoded by WP_090892360.1.
- ATP + L-Xylulose => ADP + H+ + L-Xylulose 5-phosphate in the cytosol. L-xylulokinase (EC 2.7.1.53), no gene assigned.
- L-Xylulose 5-phosphate => L-Ribulose 5-phosphate in the cytosol. L-xylulose 5-phosphate 3-epimerase (EC 5.1.3.22), encoded by WP_090891988.1.

Genes: WP_090892646.1, WP_090885973.1, WP_090891098.1, WP_090892832.1, WP_090888683.1, WP_090888686.1, WP_090892682.1, WP_090889951.1, WP_090885480.1, WP_090892027.1, WP_090885080.1, WP_090884542.1, WP_090885961.1, WP_090890849.1, WP_090888731.1, WP_090888479.1, WP_090893103.1, WP_090891331.1, WP_090886916.1, WP_090891986.1, WP_090884087.1, WP_090890556.1, WP_090884785.1, WP_090885307.1, WP_090885898.1, WP_090888702.1, WP_090892446.1, WP_090892618.1, WP_090893008.1, WP_090884493.1, WP_090893222.1, WP_090884679.1, WP_090892706.1, WP_090886332.1, WP_090892858.1, WP_090884404.1, WP_090885528.1, WP_090885808.1, WP_090889954.1, WP_090889957.1, WP_090885668.1, WP_090885670.1, WP_090890612.1, WP_090892057.1, WP_090892559.1, WP_090885069.1, WP_090885509.1, WP_090891611.1, WP_090885332.1, WP_090888469.1, WP_090892422.1, WP_090893212.1, WP_090884946.1, WP_090891748.1, WP_090891959.1, WP_090892207.1, WP_090892400.1, WP_090889819.1, WP_090885012.1, WP_090891291.1, WP_090892655.1, WP_090885076.1, WP_090892669.1, WP_090885075.1, WP_090892645.1, WP_090885100.1, WP_090885101.1, WP_090885587.1, WP_090886018.1, WP_090892312.1, WP_090891478.1, WP_090891536.1, WP_090892370.1, WP_090887851.1, WP_090887854.1, WP_090887857.1, WP_090887860.1, WP_090890858.1, WP_090886691.1, WP_090893196.1, WP_090891987.1, WP_090891988.1, WP_090892036.1, WP_090892037.1, WP_090885924.1, WP_090888482.1, WP_090885617.1, WP_090884948.1, WP_090885018.1, WP_090889960.1, WP_090890596.1, WP_090891251.1, WP_090892860.1, WP_090892361.1, WP_090892360.1